tRNA charging in synthetic bacterium JCVI-Syn3A
Subsystem of mmsyn_V5_bmb_sw_exnh3_03 (SystemsBioinformatics/ecmtool), a genome-scale metabolic model of synthetic bacterium JCVI-Syn3A. It holds 19 reactions and 20 genes.
The model file names no subsystems; reactions are grouped by the subsystem or pathway that their identifiers have in BiGG, VMH, KEGG or MetaCyc, so a group may be only a fragment of its pathway.

1. Methionyl-tRNA synthetase, EC 6.1.1.10
   ATP + L-Methionine + TRNA(Met) → AMP + L-methionyl-tRNA(Met) + Diphosphate  (cytosol)
   Genes: MMSYN1_0012

2. Methionyl-tRNA formyltransferase, EC 2.1.2.9
   10-formyltetrahydrofolate tri-L-glutamate + L-methionyl-tRNA(Met) → N-formylmethionyl-tRNA(Met) + H+ + tetrahydrofolate tri-L-glutamate  (cytosol)
   Genes: MMSYN1_0390

3. Isoleucyl-tRNA synthetase, EC 6.1.1.5
   ATP + L-Isoleucine + TRNA(Ile) → AMP + L-Isoleucyl-tRNA(Ile) + Diphosphate  (cytosol)
   Genes: MMSYN1_0519

4. Valyl-tRNA synthetase, EC 6.1.1.9
   ATP + TRNA(Val) + L-Valine → AMP + Diphosphate + L-Valyl-tRNA(Val)  (cytosol)
   Genes: MMSYN1_0260

5. Leucyl-tRNA synthetase, EC 6.1.1.4
   ATP + L-Leucine + TRNA(Leu) → AMP + L-Leucyl-tRNA(Leu) + Diphosphate  (cytosol)
   Genes: MMSYN1_0634

6. Cysteinyl-tRNA synthetase, EC 6.1.1.15, 6.1.1.16
   ATP + L-Cysteine + TRNA(Cys) → AMP + L-Cysteinyl-tRNA(Cys) + Diphosphate  (cytosol)
   Genes: MMSYN1_0837

7. Arginyl-tRNA synthetase, EC 6.1.1.19
   L-Arginine + ATP + TRNA(Arg) → AMP + L-Arginyl-tRNA(Arg) + Diphosphate  (cytosol)
   Genes: MMSYN1_0535

8. Tyrosyl-tRNA synthetase, EC 6.1.1.1
   ATP + TRNA(Tyr) + L-Tyrosine → AMP + Diphosphate + L-Tyrosyl-tRNA(Tyr)  (cytosol)
   Genes: MMSYN1_0613

9. Tryptophanyl-tRNA synthetase, EC 6.1.1.2
   ATP + TRNA(Trp) + L-Tryptophan → AMP + Diphosphate + L-Tryptophanyl-tRNA(Trp)  (cytosol)
   Genes: MMSYN1_0308

10. Seryl-tRNA synthetase, EC 6.1.1.11
   ATP + L-Serine + TRNA(Ser) → AMP + Diphosphate + L-Seryl-tRNA(Ser)  (cytosol)
   Genes: MMSYN1_0061

11. Threonyl-tRNA synthetase, EC 6.1.1.3
   ATP + L-Threonine + TRNA(Thr) → AMP + Diphosphate + L-Threonyl-tRNA(Thr)  (cytosol)
   Genes: MMSYN1_0222

12. Prolyl-tRNA synthetase, EC 6.1.1.15
   ATP + L-Proline + TRNA(Pro) → AMP + Diphosphate + L-Prolyl-tRNA(Pro)  (cytosol)
   Genes: MMSYN1_0282

13. Aspartyl-tRNA synthetase, EC 6.1.1.12, 6.1.1.23
   L-Aspartate + ATP + TRNA(Asp) → AMP + L-Aspartyl-tRNA(Asp) + Diphosphate  (cytosol)
   Genes: MMSYN1_0287

14. Asparaginyl-tRNA synthetase, EC 6.1.1.22
   L-Asparagine + ATP + TRNA(Asn) → AMP + L-Asparaginyl-tRNA(Asn) + Diphosphate  (cytosol)
   Genes: MMSYN1_0076

15. Lysyl-tRNA synthetase, EC 6.1.1.6
   ATP + L-Lysine + TRNA(Lys) → AMP + L-lysyl-tRNA(Lys) + Diphosphate  (cytosol)
   Genes: MMSYN1_0064

16. Histidyl-tRNA synthetase, EC 6.1.1.21
   ATP + L-Histidine + TRNA(His) → AMP + L-Histidyl-tRNA(His) + Diphosphate  (cytosol)
   Genes: MMSYN1_0288

17. Phenylalanyl-tRNA synthetase, EC 6.1.1.20
   ATP + L-Phenylalanine + TRNA(Phe) → AMP + L-Phenylalanyl-tRNA(Phe) + Diphosphate  (cytosol)
   Genes: MMSYN1_0528 and MMSYN1_0529

18. Alanyl-tRNA synthetase, EC 6.1.1.7
   L-Alanine + ATP + TRNA(Ala) → L-Alanyl-tRNA(Ala) + AMP + Diphosphate  (cytosol)
   Genes: MMSYN1_0163

19. Glycyl-tRNA synthetase, EC 6.1.1.14
   ATP + Glycine + TRNA(Gly) → AMP + Glycyl-tRNA(Gly) + Diphosphate  (cytosol)
   Genes: MMSYN1_0405